EMBL GEMs Isosphaera pallida ATCC 43644: Glycolysis
Organism: Isosphaera pallida ATCC 43644
3 reactions and 2 genes.
The model file names no subsystems; reactions are grouped by the subsystem or pathway that their identifiers have in BiGG, VMH, KEGG or MetaCyc, so a group may be only a fragment of its pathway.

- ATP + 2 H+ + 2-Dehydro-D-gluconate => ADP + 6-Phospho-2-dehydro-D-gluconate in the cytosol. Dehydrogluconokinase (EC 2.7.1.13), encoded by WP_013562969.1.
- Nicotinamide adenine dinucleotide phosphate - reduced + 6-Phospho-2-dehydro-D-gluconate <=> 6-Phospho-D-gluconate + 2 H+ + Nicotinamide adenine dinucleotide phosphate in the cytosol. Phosphogluconate 2 dehydrogenase (EC 1.1.1.43), encoded by WP_013563562.1.
- Flavin adenine dinucleotide oxidized [cytosol] + D-Gluconate [periplasm] <=> Flavin adenine dinucleotide reduced [cytosol] + 2-Dehydro-D-gluconate [periplasm]. GADktpp (EC 1.1.99.3), no gene assigned.

Genes: WP_013562969.1, WP_013563562.1